Organism: Cardamine hirsuta
Source: MapMan bin assignment (PLAZA 5.0)

Genes assigned to this bin (3):
- CARHR175350
- CARHR201300
- CARHR224880

MapMan bin: Protein modification > phosphorylation > protein aspartate phosphatase superfamily > FCP phosphatase families > subcluster B phosphatase
Identifier: 18.4.26.1.1
Parent bin: Protein modification > phosphorylation > protein aspartate phosphatase superfamily > FCP phosphatase families
